Transport of vitamins, nucleosides, and related molecules

Organism: Gallus gallus
Source: Reactome R-GGA-425397

Inferred computationally, by protein orthology, from the curated human pathway; names of forms and residue numbers follow that pathway's proteins.

Parent pathway: SLC-mediated transmembrane transport
Child pathways:
- Transport of nucleosides and free purine and pyrimidine bases across the plasma membrane
- Transport of nucleotide sugars
- Transport of fatty acids

Evidence (PubMed): 9096318, 10334869, 19164095, 14579113, 16981043, 23506886

Steps (the source gives no order):

Step 1: Na+-dependent multivitamin transporter
Equation: 2 Na+ [extracellular region] + vitamins transported by SMVT [extracellular region] → vitamins transported by SMVT [cytosol] + 2 Na+ [cytosol]
Catalyst: SLC5A6:PDZD11 [plasma membrane], sodium-dependent multivitamin transmembrane transporter activity
Where:
  vitamins transported by SMVT = any of Btn, LIPA, PanK
  Btn = biotin
  LIPA = lipoic acid
  PanK = (R)-pantothenate
  SLC5A6:PDZD11 = complex of SLC5A6, PDZD11
Evidence (PubMed): 10329687, 21183659, 10334869

Step 2: SLC33A1 transports Ac-CoA from cytosol to Golgi lumen
Equation: Ac-CoA [cytosol] → Ac-CoA [Golgi lumen]
Catalyst: SLC33A1 [Golgi membrane], acetyl-CoA transmembrane transporter activity
Where:
  Ac-CoA = acetyl-CoA(4-)
Evidence (PubMed): 19061983, 9096318

Members (sub-pathways included) (26): A0A8V0YYX9, APOD, EXFABP, LCN15, PDZD11, PTGDS, SLC25A5, SLC25A6, SLC27A1, SLC27A4, SLC27A6, SLC28A2, SLC28A3, SLC29A1, SLC29A3, SLC29A4, SLC33A1, SLC35A1, SLC35A3, SLC35B2, SLC35B3, SLC35B4, SLC35C1, SLC35D1, SLC35D2, SLC5A6